Organism: Luteimonas salinisoli. Proteins placed by automatic annotation (unreviewed entries).

Sub-pathway: pyridoxine 5'-phosphate from D-erythrose 4-phosphate
Step 3 of 5: phosphoserine transaminase (EC 2.6.1.52). Genes: serC (H0E84_06530, A0A853JBK3)
  O-phospho-L-serine + 2-oxoglutarate = 3-phosphooxypyruvate + L-glutamate [RHEA:14329]
  4-(phosphooxy)-L-threonine + 2-oxoglutarate = (R)-3-hydroxy-2-oxo-4-phosphooxybutanoate + L-glutamate [RHEA:16573]
Step 4 of 5: 4-hydroxythreonine-4-phosphate dehydrogenase (EC 1.1.1.262). Genes: pdxA (H0E84_09965, A0A853JD90)
  4-(phosphooxy)-L-threonine + NAD(+) = 3-amino-2-oxopropyl phosphate + CO2 + NADH [RHEA:32275]
Step 5 of 5: pyridoxine 5'-phosphate synthase (EC 2.6.99.2). Genes: pdxJ (H0E84_01280, A0A853J7B1)
  3-amino-2-oxopropyl phosphate + 1-deoxy-D-xylulose 5-phosphate = pyridoxine 5'-phosphate + phosphate + 2 H2O + H(+) [RHEA:15265]

Pathway: pyridoxine 5'-phosphate biosynthesis (cofactor biosynthesis) in Luteimonas salinisoli.
